Organism: Litoreibacter halocynthiae. Proteins placed by automatic annotation (unreviewed entries).

Sub-pathway: L-leucine from 3-methyl-2-oxobutanoate
Step 1 of 4: 2-isopropylmalate synthase (EC 2.3.3.13). Genes: leuA (BDE40_2768, A0A4R7LFN9)
  3-methyl-2-oxobutanoate + acetyl-CoA + H2O = (2S)-2-isopropylmalate + CoA + H(+) [RHEA:21524]
Step 2 of 4: 3-isopropylmalate dehydratase (EC 4.2.1.33). Genes: leuC (BDE40_2443, A0A4R7LDM0), leuD (BDE40_2445, A0A4R7LI43)
  (2R,3S)-3-isopropylmalate = (2S)-2-isopropylmalate [RHEA:32287]
Step 3 of 4: 3-isopropylmalate dehydrogenase (EC 1.1.1.85). Genes: leuB (BDE40_2452, A0A4R7LDM4)
  (2R,3S)-3-isopropylmalate + NAD(+) = 4-methyl-2-oxopentanoate + CO2 + NADH [RHEA:32271]
Step 4 of 4: branched-chain-amino-acid transaminase (EC 2.6.1.42). Genes: ilvE (BDE40_2475, A0A4R7LI68)
  L-leucine + 2-oxoglutarate = 4-methyl-2-oxopentanoate + L-glutamate [RHEA:18321]
  L-valine + 2-oxoglutarate = 3-methyl-2-oxobutanoate + L-glutamate [RHEA:24813]
  L-isoleucine + 2-oxoglutarate = (S)-3-methyl-2-oxopentanoate + L-glutamate [RHEA:24801]

Pathway: L-leucine biosynthesis (amino-acid biosynthesis) in Litoreibacter halocynthiae.
